Clusters of the STRING functional association network
Organism: Chlamydomonas reinhardtii

Urate metabolic process, and Pyrimidine nucleobase salvage: CHLRE_12g504950v5, CHLRE_09g389356v5, CHLRE_07g353300v5, DAL1, A8JC88_CHLRE
Pyrimidine metabolism, and Purine metabolism: CHLRE_19g750897v5, CHLRE_17g715900v5, CHLRE_16g667850v5, CHLRE_16g682050v5, CHLRE_13g568950v5, CDD1, CHLRE_12g531700v5, ADK2, CHLRE_09g402150v5, CHLRE_08g363300v5, CHLRE_07g325734v5, CHLRE_06g273500v5, CHLRE_03g161000v5, CHLRE_03g180550v5, FAP215, CHLRE_03g180600v5, CHLRE_03g190800v5, CHLRE_03g192600v5, CHLRE_03g190750v5, CHLRE_02g084950v5, CHLRE_02g090350v5, A8I7Y8_CHLRE, A8IGE2_CHLRE, RIR2B, RIR2A, A8IPS8_CHLRE, FAP103, A8JAP7_CHLRE, ADK3, RIR1, A8JEL2_CHLRE, FAP67, GUA1
Mixed, incl. Pyrimidine metabolism, and Ham1 family: CHLRE_19g750897v5, CHLRE_17g715900v5, CHLRE_16g667850v5, CHLRE_13g568950v5, CDD1, CHLRE_12g531700v5, CHLRE_09g402150v5, CHLRE_08g363300v5, CHLRE_03g161000v5, CHLRE_03g180550v5, FAP215, CHLRE_03g180600v5, CHLRE_03g190800v5, CHLRE_03g192600v5, CHLRE_03g190750v5, CHLRE_02g090350v5, A8IGE2_CHLRE, A8IPS8_CHLRE, A8JAP7_CHLRE, A8JEL2_CHLRE, GUA1
Mixed, incl. 5-Nucleotidase/apyrase, and Ham1 family: CHLRE_13g568950v5, CHLRE_12g531700v5, CHLRE_03g161000v5, CHLRE_03g180550v5, FAP215, CHLRE_03g180600v5, A8IGE2_CHLRE, A8IPS8_CHLRE, A8JAP7_CHLRE, A8JEL2_CHLRE, GUA1
GMP biosynthesis, and 5-Nucleotidase/apyrase: CHLRE_03g180550v5, FAP215, A8IGE2_CHLRE, A8JAP7_CHLRE, GUA1
Intraciliary transport particle B: FAP22, IFT81, DYF13, IFT57, IFT80, FAP116
2-deoxyribonucleotide biosynthetic process, and Pyrimidine nucleoside metabolic process: CHLRE_19g750897v5, CHLRE_17g715900v5, CHLRE_16g667850v5, CDD1, CHLRE_09g402150v5, CHLRE_08g363300v5, CHLRE_03g190800v5, CHLRE_03g192600v5, CHLRE_03g190750v5, CHLRE_02g090350v5
2-deoxyribonucleotide biosynthetic process: CHLRE_17g715900v5, CHLRE_16g667850v5, CHLRE_03g190800v5, CHLRE_03g192600v5, CHLRE_03g190750v5
Pyrimidine metabolism, and Thiamine metabolism: CHLRE_16g682050v5, ADK2, CHLRE_07g325734v5, CHLRE_06g273500v5, CHLRE_02g084950v5, A8I7Y8_CHLRE, RIR2B, RIR2A, FAP103, ADK3, RIR1, FAP67
Ribonucleotide reductase, small chain, and Ribonucleoside-diphosphate reductase activity: CHLRE_02g084950v5, RIR2B, RIR2A, FAP103, RIR1
Mixed, incl. Purine phosphoribosyltransferase activity, and Ribonucleoside hydrolase-like: CHLRE_17g744497v5, CHLRE_13g572800v5, CHLRE_09g411500v5, CHLRE_08g358900v5, CHLRE_07g319320v5, CHLRE_07g319400v5, CHLRE_06g271050v5, CHLRE_06g278244v5, CHLRE_05g246377v5, CHLRE_04g217934v5, CHLRE_04g224100v5, A8IR93_CHLRE
Purine phosphoribosyltransferase activity, and Inosine metabolic process: CHLRE_17g744497v5, CHLRE_09g411500v5, CHLRE_06g278244v5, CHLRE_05g246377v5, CHLRE_04g217934v5, A8IR93_CHLRE
Flavin-containing compound metabolic process, and Adenosine deaminase activity: CHLRE_17g728950v5, CHLRE_14g620350v5, CHLRE_14g629283v5, CHLRE_13g573300v5, A0A2K3D179, CHLRE_13g607600v5, CHLRE_12g509600v5, CHLRE_12g555951v5, CHLRE_12g545101v5, CHLRE_09g403750v5, CHLRE_09g396900v5, CHLRE_09g393900v5, CHLRE_03g193300v5, CHLRE_02g088500v5, RFK2, CHLRE_01g034050v5, A8HR96_CHLRE, A8I8Z1_CHLRE, A8IIP4_CHLRE, A8IM09_CHLRE, RFS1, A8J286_CHLRE, A8J5M0_CHLRE
Flavin-containing compound metabolic process, and HAD-hyrolase-like: CHLRE_17g728950v5, CHLRE_14g620350v5, A0A2K3D179, CHLRE_13g607600v5, CHLRE_12g555951v5, CHLRE_09g403750v5, CHLRE_09g396900v5, CHLRE_09g393900v5, CHLRE_03g193300v5, CHLRE_02g088500v5, RFK2, A8HR96_CHLRE, A8I8Z1_CHLRE, A8IM09_CHLRE, RFS1, A8J286_CHLRE, A8J5M0_CHLRE
Flavin-containing compound metabolic process: CHLRE_17g728950v5, CHLRE_14g620350v5, A0A2K3D179, CHLRE_13g607600v5, CHLRE_12g555951v5, CHLRE_09g393900v5, RFK2, A8HR96_CHLRE, A8I8Z1_CHLRE, A8IM09_CHLRE, RFS1, A8J286_CHLRE
Riboflavin kinase, and Phosphoadenosine phosphosulphate reductase: A0A2K3D179, CHLRE_13g607600v5, RFK2, A8IM09_CHLRE, A8J286_CHLRE
Riboflavin metabolic process: CHLRE_14g620350v5, CHLRE_12g555951v5, CHLRE_09g393900v5, A8I8Z1_CHLRE, RFS1
Adenosine deaminase activity, and [2Fe-2S]-binding: CHLRE_14g629283v5, CHLRE_13g573300v5, CHLRE_12g509600v5, CHLRE_12g545101v5, CHLRE_01g034050v5, A8IIP4_CHLRE
Mixed, incl. Sodium/solute symporter, and Proline catabolism: CHLRE_26g756897v5, CHLRE_17g703800v5, CHLRE_17g721450v5, CHLRE_16g648350v5, CHLRE_16g650650v5, CHLRE_13g574150v5, CHLRE_13g607350v5, CHLRE_11g476900v5, CHLRE_10g425200v5, DAT1, CHLRE_09g388600v5, CHLRE_09g413750v5, DUR3A, CHLRE_03g171950v5, CHLRE_03g197650v5, CHLRE_01g007500v5, CHLRE_01g009400v5, CHLRE_01g033350v5, CHLRE_01g036850v5, A8HSY0_CHLRE, A8IUR7_CHLRE, DUR3B, ca2
Mixed, incl. Sodium/solute symporter, and Proline catabolism: CHLRE_17g703800v5, CHLRE_17g721450v5, CHLRE_16g648350v5, CHLRE_16g650650v5, CHLRE_13g574150v5, CHLRE_11g476900v5, CHLRE_10g425200v5, DAT1, CHLRE_09g388600v5, CHLRE_09g413750v5, DUR3A, CHLRE_03g171950v5, CHLRE_01g007500v5, CHLRE_01g033350v5, CHLRE_01g036850v5, A8HSY0_CHLRE, A8IUR7_CHLRE, DUR3B
Sodium/solute symporter, and Proline catabolism: CHLRE_17g703800v5, CHLRE_17g721450v5, CHLRE_16g648350v5, DAT1, CHLRE_09g388600v5, DUR3A, CHLRE_01g007500v5, CHLRE_01g036850v5, A8HSY0_CHLRE, DUR3B
Proline catabolism, and Sodium/solute symporter: CHLRE_17g721450v5, CHLRE_16g648350v5, DUR3A, CHLRE_01g007500v5, CHLRE_01g036850v5
Mixed, incl. Aminotransferase class-III, and (S)-2-hydroxy-acid oxidase activity: CHLRE_16g650650v5, CHLRE_13g574150v5, CHLRE_11g476900v5, CHLRE_09g413750v5, CHLRE_03g171950v5, A8IUR7_CHLRE
Coenzyme A biosynthetic process, and Pantothenate metabolic process: CHLRE_14g612000v5, CHLRE_13g586250v5, CHLRE_13g591400v5, CHLRE_13g590550v5, CHLRE_12g508853v5, PANB, BPL1, CHLRE_09g412750v5, CHLRE_07g323750v5, PANC, CHLRE_02g097150v5, CHLRE_02g098500v5, CHLRE_02g101000v5, CHLRE_01g048050v5, A8ICF7_CHLRE, A8IGG2_CHLRE
Coenzyme A biosynthetic process, and Pantothenate metabolic process: CHLRE_13g586250v5, CHLRE_13g591400v5, CHLRE_13g590550v5, PANB, PANC, CHLRE_02g097150v5, CHLRE_02g098500v5, CHLRE_02g101000v5, CHLRE_01g048050v5, A8ICF7_CHLRE
Coenzyme A biosynthetic process: CHLRE_13g586250v5, CHLRE_13g591400v5, CHLRE_13g590550v5, CHLRE_01g048050v5, A8ICF7_CHLRE
Mixed, incl. SNARE associated Golgi protein, and NAD kinase: CHLRE_18g749297v5, CHLRE_16g652150v5, CHLRE_16g690350v5, CHLRE_12g560600v5, CHLRE_12g555500v5, CHLRE_10g431650v5, CHLRE_10g440250v5, CHLRE_10g457100v5, CHLRE_10g462200v5, CHLRE_09g394954v5, EIF2Aa, CHLRE_07g347600v5, CHLRE_06g262000v5, CHLRE_06g285401v5, CHLRE_03g165900v5, CHLRE_03g199700v5, CHLRE_02g088350v5, CHLRE_01g005850v5, CHLRE_01g036950v5, NADK1, CGL72, A8JCP5_CHLRE
Mixed, incl. NAD kinase, and SNARE associated Golgi protein: CHLRE_16g690350v5, CHLRE_12g560600v5, CHLRE_10g431650v5, CHLRE_10g462200v5, CHLRE_09g394954v5, CHLRE_07g347600v5, CHLRE_06g262000v5, CHLRE_06g285401v5, NADK1, CGL72, A8JCP5_CHLRE
Nicotinate and nicotinamide metabolism, and Transmembrane protein TMEM64: CHLRE_16g690350v5, CHLRE_12g560600v5, CHLRE_10g462200v5, CHLRE_06g262000v5, NADK1, A8JCP5_CHLRE
Mixed, incl. NAD kinase, and Rad50/SbcC-type AAA domain: CHLRE_10g431650v5, CHLRE_09g394954v5, CHLRE_07g347600v5, CHLRE_06g285401v5, CGL72
Intraciliary retrograde transport: IFT140, FAP60, FAP118, IFT144, IFT122
Cobalamin metabolic process, and Phosphoglycerate mutase family: CHLRE_10g440250v5, CHLRE_10g457100v5, CHLRE_03g165900v5, CHLRE_01g005850v5, CHLRE_01g036950v5
Short-chain dehydrogenase/reductase SDR, and Sulfuric ester hydrolase activity: CHLRE_17g731850v5, CHLRE_14g610501v5, CHLRE_14g613300v5, CHLRE_13g587700v5, CHLRE_12g491100v5, CHLRE_12g506600v5, CHLRE_12g513900v5, CHLRE_12g559350v5, CHLRE_12g556802v5, CHLRE_12g541200v5, CHLRE_11g467779v5, CHLRE_11g478184v5, CHLRE_11g480650v5, CHLRE_10g449600v5, CHLRE_09g399200v5, CHLRE_09g399000v5, CHLRE_09g391541v5, CHLRE_09g398252v5, CHLRE_08g375450v5, CHLRE_08g375350v5, CHLRE_08g379450v5, CHLRE_08g380550v5, CHLRE_08g381516v5, CHLRE_07g323900v5, CHLRE_07g323850v5, CHLRE_07g325725v5, CHLRE_07g328500v5, CHLRE_07g336350v5, CHLRE_07g352450v5, CHLRE_06g266800v5, CHLRE_06g293800v5, CHLRE_05g239900v5, CHLRE_05g239800v5, CHLRE_05g239750v5, CHLRE_04g215600v5, CHLRE_04g226050v5, CHLRE_04g226600v5, CHLRE_04g226550v5, CHLRE_04g227800v5, CHLRE_03g162300v5, CHLRE_02g085850v5, CHLRE_02g086000v5, CHLRE_02g095136v5, CHLRE_02g113652v5, CHLRE_02g114500v5, CHLRE_02g118801v5, CHLRE_01g005400v5, CHLRE_01g012100v5, CHLRE_01g012126v5, CHLRE_01g011901v5, CHLRE_01g026250v5, CHLRE_01g036400v5, A8HN44_CHLRE, A8HQC2_CHLRE, A8IB85_CHLRE, A8ISA5_CHLRE, A8J019_CHLRE, A8J916_CHLRE, A8JDL8_CHLRE
KR domain, and Sulfuric ester hydrolase activity: CHLRE_17g731850v5, CHLRE_14g610501v5, CHLRE_14g613300v5, CHLRE_13g587700v5, CHLRE_12g559350v5, CHLRE_12g556802v5, CHLRE_11g467779v5, CHLRE_11g478184v5, CHLRE_11g480650v5, CHLRE_10g449600v5, CHLRE_09g399200v5, CHLRE_09g399000v5, CHLRE_09g398252v5, CHLRE_08g375450v5, CHLRE_08g375350v5, CHLRE_08g379450v5, CHLRE_08g380550v5, CHLRE_08g381516v5, CHLRE_07g325725v5, CHLRE_07g328500v5, CHLRE_07g352450v5, CHLRE_06g293800v5, CHLRE_05g239900v5, CHLRE_05g239800v5, CHLRE_05g239750v5, CHLRE_04g215600v5, CHLRE_04g226050v5, CHLRE_04g226600v5, CHLRE_04g226550v5, CHLRE_04g227800v5, CHLRE_03g162300v5, CHLRE_02g085850v5, CHLRE_02g086000v5, CHLRE_02g095136v5, CHLRE_02g113652v5, CHLRE_02g118801v5, CHLRE_01g005400v5, CHLRE_01g012100v5, CHLRE_01g012126v5, CHLRE_01g011901v5, CHLRE_01g026250v5, CHLRE_01g036400v5, A8HN44_CHLRE, A8HQC2_CHLRE, A8IB85_CHLRE, A8ISA5_CHLRE, A8J019_CHLRE, A8JDL8_CHLRE
KR domain, and Sulfuric ester hydrolase activity: CHLRE_13g587700v5, CHLRE_12g556802v5, CHLRE_11g467779v5, CHLRE_11g478184v5, CHLRE_11g480650v5, CHLRE_09g398252v5, CHLRE_08g375450v5, CHLRE_08g375350v5, CHLRE_08g379450v5, CHLRE_08g380550v5, CHLRE_08g381516v5, CHLRE_05g239900v5, CHLRE_04g226050v5, CHLRE_04g226600v5, CHLRE_04g227800v5, CHLRE_03g162300v5, CHLRE_02g086000v5, CHLRE_02g095136v5, CHLRE_02g113652v5, CHLRE_02g118801v5, CHLRE_01g012126v5, CHLRE_01g011901v5, CHLRE_01g026250v5, A8ISA5_CHLRE, A8J019_CHLRE
KR domain, and Sulfuric ester hydrolase activity: CHLRE_13g587700v5, CHLRE_12g556802v5, CHLRE_11g480650v5, CHLRE_09g398252v5, CHLRE_08g375450v5, CHLRE_08g375350v5, CHLRE_08g380550v5, CHLRE_08g381516v5, CHLRE_05g239900v5, CHLRE_04g226050v5, CHLRE_04g226600v5, CHLRE_03g162300v5, CHLRE_02g086000v5, CHLRE_02g095136v5, CHLRE_02g113652v5, CHLRE_02g118801v5, CHLRE_01g012126v5, CHLRE_01g011901v5, A8ISA5_CHLRE, A8J019_CHLRE
KR domain, and Sulfuric ester hydrolase activity: CHLRE_13g587700v5, CHLRE_11g480650v5, CHLRE_09g398252v5, CHLRE_08g375450v5, CHLRE_08g375350v5, CHLRE_08g380550v5, CHLRE_08g381516v5, CHLRE_05g239900v5, CHLRE_04g226050v5, CHLRE_04g226600v5, CHLRE_03g162300v5, CHLRE_02g113652v5, CHLRE_01g012126v5, A8ISA5_CHLRE, A8J019_CHLRE
KR domain, and Sulfuric ester hydrolase activity: CHLRE_08g375450v5, CHLRE_08g375350v5, CHLRE_04g226050v5, CHLRE_02g113652v5, A8ISA5_CHLRE
KR domain, and Sulfatase, conserved site: CHLRE_13g587700v5, CHLRE_11g480650v5, CHLRE_09g398252v5, CHLRE_08g381516v5, CHLRE_05g239900v5, CHLRE_04g226600v5, CHLRE_03g162300v5
Galactosidase activity, and Beta-mannosidase activity: CHLRE_11g467779v5, CHLRE_11g478184v5, CHLRE_08g379450v5, CHLRE_04g227800v5, CHLRE_01g026250v5
